Propanoate metabolism in Methanothermus fervidus DSM 2088
Subsystem of KBase model GCF_000166095.1, a genome-scale metabolic model of Methanothermus fervidus DSM 2088. It holds 3 reactions and 1 gene.
The model file names no subsystems; reactions are grouped by the subsystem or pathway that their identifiers have in BiGG, VMH, KEGG or MetaCyc, so a group may be only a fragment of its pathway.

reaction | equation | compartment | EC | gene rule | PMID
ATP:propanoate adenylyltransferase | PPi + Propionyladenylate -> ATP + Propionate | cytosol | 6.2.1.1, 6.2.1.17 | acs [MFER_RS00380] | -
Propanoate:CoA ligase (ADP-forming) | ATP + CoA + Propionate <-> ADP + Phosphate + Propionyl-CoA | cytosol | 6.2.1.13 | acs [MFER_RS00380] | -
Propionyladenylate:CoA propionyltransferase | CoA + Propionyladenylate -> AMP + H+ + Propionyl-CoA | cytosol | 6.2.1.1, 6.2.1.17 | acs [MFER_RS00380] | -